A KEGG organism pathway
Organism: Corynebacterium jeikeium (Prokaryotes > Bacteria > Actinomycetota > Corynebacterium)
Derived from the reference map by orthology, which does not show that the pathway is active here.

Interactions and regulation (reference wiring, genes placed by orthology)
* Key: -> activation, -| inhibition, => induced expression, =| repressed expression, --- binding, -+- dissociation, ..> indirect effect, -/- lost interaction, ... state change.
* iscS -> sseB/sseA
* iscS -> thiF

Genes
* iscS (jk1321): cysteine desulfurase (iron-sulfur cofactor synthesis protein) [K04487; EC 2.8.1.7]
* sseB (jk0205): thiosulfate sulfurtransferase [K01011; EC 2.8.1.1, 2.8.1.2]
* sseA (jk1668): thiosulfate sulfurtransferase [K01011; EC 2.8.1.1, 2.8.1.2]
* trmU (jk1320): tRNA (5-methylaminomethyl-2-thiouridylate)-methyltransferase [K00566; EC 2.8.1.13]
* moaE (jk1597): molybdenum cofactor biosynthesis protein [K03635; EC 2.8.1.12]
* moaA (jk1598): molybdenum cofactor biosynthesis protein [K03639; EC 4.1.99.22]
* thiF (jk0849): dinucleotide-utilizing enzyme involved in thiamine biosynthesis [K21147; EC 2.7.7.80, 2.7.7.-, 2.8.1.11, 2.8.1.-]
* moaC (jk1594): molybdenum cofactor biosynthesis protein [K03637; EC 4.6.1.17]
* thiS (jk0851): thiamin biosynthesis ThiS [K03154]

The pathway described above: Sulfur relay system - Corynebacterium jeikeium
KEGG pathway cjk04122
Class: Genetic Information Processing > Folding, sorting and degradation
